Carbohydrate-active enzymes of one genome, by CAZy family (locus or protein name [GenBank protein]).
Glycoside Hydrolases (GH) in 12 proteins; GlycosylTransferases (GT) in 42 proteins; Carbohydrate Esterases (CE) in 1 proteins; Carbohydrate-Binding Modules (CBM) in 3 proteins

GH3 (1): B2G51_05990 [ASV13202.1]
GH13 (1): B2G51_03095 [ASV10931.1]
GH18 (2): B2G51_08225 [ASV11723.1]; B2G51_09375 [ASV11896.1]
GH23 (2): B2G51_04445 [ASV11147.1]; B2G51_18785 [ASV13583.1]
GH36 (1): B2G51_12350 [ASV12346.1]
GH42 (1): B2G51_16310 [ASV12920.1]
GH102 (1): B2G51_11345 [ASV12195.1]
GH171 (2): B2G51_07190 [ASV13213.1]; B2G51_09425 [ASV11902.1]
GHnc (1): B2G51_15670 [ASV12829.1]
GT2 (19): B2G51_02195 [ASV10788.1]; B2G51_07400 [ASV11594.1]; B2G51_11955 [ASV12285.1]; B2G51_06480 [ASV11450.1]; B2G51_04975 [ASV11227.1]; B2G51_02540 [ASV13145.1]; B2G51_02205 [ASV10789.1]; B2G51_08920 [ASV11827.1]; B2G51_02145 [ASV10780.1]; B2G51_02155 [ASV13137.1]; B2G51_00710 [ASV10556.1]; B2G51_08930 [ASV11828.1]; B2G51_02210 [ASV10790.1]; B2G51_12010 [ASV12293.1]; B2G51_02160 [ASV10782.1]; B2G51_12235 [ASV12326.1]; B2G51_00835 [ASV10568.1]; B2G51_05905 [ASV11363.1]; B2G51_02320 [ASV10807.1]
GT4 (8): B2G51_08550 [ASV13238.1]; B2G51_18180 [ASV13489.1]; B2G51_07755 [ASV11650.1]; B2G51_02265 [ASV10798.1]; B2G51_14590 [ASV13340.1]; B2G51_12985 [ASV12438.1]; B2G51_17105 [ASV13034.1]; B2G51_02300 [ASV10803.1]
GT9 (2): B2G51_05320 [ASV11282.1]; B2G51_07760 [ASV11651.1]
GT28 (1): B2G51_13095 [ASV12455.1]
GT30 (1): B2G51_06305 [ASV11424.1]
GT51 (3): B2G51_15170 [ASV12759.1]; B2G51_14920 [ASV12728.1]; B2G51_03400 [ASV10980.1]
GT89 (2): B2G51_00770 [ASV13111.1]; B2G51_13070 [ASV12451.1]
GT119 (2): B2G51_06695 [ASV11487.1]; B2G51_13100 [ASV12456.1]
GT121 (2): B2G51_07750 [ASV11649.1]; B2G51_07395 [ASV11593.1]
GTnc (2): B2G51_02225 [ASV10792.1]; B2G51_02420 [ASV10824.1]
CE11 (1): B2G51_08520 [ASV11766.1]
CBM50 (3): B2G51_11290 [ASV12187.1]; B2G51_04030 [ASV11082.1]; B2G51_07050 [ASV13210.1]

Name of this entry: Leptospira santarosai ah2.